Pathway: Phenylalanine, tyrosine and tryptophan biosynthesis - Tepidimonas taiwanensis
KEGG pathway ttw00400
Organism: Tepidimonas taiwanensis (Prokaryotes > Bacteria > Betaproteobacteria > Tepidimonas)
Genes are placed on KEGG's reference pathway by orthology. The organism may not use every step.
Class: Metabolism > Amino acid metabolism

## Shikimate pathway, phosphoenolpyruvate + erythrose-4P => chorismate (module M00022, complete in this genome)
1) Phosphoenolpyruvate + D-Erythrose 4-phosphate => 2-Dehydro-3-deoxy-D-arabino-heptonate 7-phosphate. Phosphoenolpyruvate + D-Erythrose 4-phosphate + H2O <=> 2-Dehydro-3-deoxy-D-arabino-heptonate 7-phosphate + Orthophosphate (R01826, EC 2.5.1.54). Catalysed by 3-deoxy-7-phosphoheptulonate synthase: LCC91_10740.
2) 2-Dehydro-3-deoxy-D-arabino-heptonate 7-phosphate => 3-Dehydroquinate. 2-Dehydro-3-deoxy-D-arabino-heptonate 7-phosphate <=> 3-Dehydroquinate + Orthophosphate (R03083, EC 4.2.3.4). Catalysed by 3-dehydroquinate synthase: aroB (LCC91_10195).
3) 3-Dehydroquinate <=> 3-Dehydroshikimate. 3-Dehydroquinate <=> 3-Dehydroshikimate + H2O (R03084, EC 4.2.1.10). Catalysed by 3-dehydroquinate dehydratase II: aroQ (LCC91_00095).
4) 3-Dehydroshikimate <=> Shikimate. Shikimate + NADP+ <=> 3-Dehydroshikimate + NADPH + H+ (R02413, EC 1.1.1.25). Catalysed by shikimate dehydrogenase: aroE (LCC91_06985).
5) Shikimate => Shikimate 3-phosphate. ATP + Shikimate <=> ADP + Shikimate 3-phosphate (R02412, EC 2.7.1.71). Catalysed by shikimate kinase: LCC91_10200.
6) Shikimate 3-phosphate <=> 5-O-(1-Carboxyvinyl)-3-phosphoshikimate. Phosphoenolpyruvate + Shikimate 3-phosphate <=> Orthophosphate + 5-O-(1-Carboxyvinyl)-3-phosphoshikimate (R03460, EC 2.5.1.19). Catalysed by 3-phosphoshikimate 1-carboxyvinyltransferase: LCC91_02670.
7) 5-O-(1-Carboxyvinyl)-3-phosphoshikimate => Chorismate. 5-O-(1-Carboxyvinyl)-3-phosphoshikimate <=> Chorismate + Orthophosphate (R01714, EC 4.2.3.5). Catalysed by chorismate synthase: aroC (LCC91_01985).

## Tryptophan biosynthesis, chorismate => tryptophan (module M00023, complete in this genome)
1) Chorismate => Anthranilate. Chorismate + Ammonia <=> Anthranilate + Pyruvate + H2O (R00985, EC 4.1.3.27). Catalysed by anthranilate synthase component I: trpE (LCC91_13235); anthranilate synthase component II: LCC91_13240. Alternatively: Chorismate + L-Glutamine <=> Anthranilate + Pyruvate + L-Glutamate (R00986, EC 4.1.3.27). Catalysed by anthranilate synthase component I: trpE; anthranilate synthase component II: LCC91_13240.
2) Anthranilate <=> N-(5-Phospho-D-ribosyl)anthranilate. N-(5-Phospho-D-ribosyl)anthranilate + Diphosphate <=> Anthranilate + 5-Phospho-alpha-D-ribose 1-diphosphate (R01073, EC 2.4.2.18). Catalysed by anthranilate phosphoribosyltransferase: trpD (LCC91_13245).
3) N-(5-Phospho-D-ribosyl)anthranilate <=> 1-(2-Carboxyphenylamino)-1-deoxy-D-ribulose 5-phosphate (R03509, EC 5.3.1.24). Catalysed by phosphoribosylanthranilate isomerase: LCC91_09720.
4) 1-(2-Carboxyphenylamino)-1-deoxy-D-ribulose 5-phosphate <=> Indoleglycerol phosphate. 1-(2-Carboxyphenylamino)-1-deoxy-D-ribulose 5-phosphate <=> Indoleglycerol phosphate + CO2 + H2O (R03508, EC 4.1.1.48). Catalysed by indole-3-glycerol phosphate synthase: trpC (LCC91_13250).
5) Indoleglycerol phosphate <=> L-Tryptophan. L-Serine + Indoleglycerol phosphate <=> L-Tryptophan + D-Glyceraldehyde 3-phosphate + H2O (R02722, EC 4.2.1.20). Catalysed by tryptophan synthase alpha chain: trpA (LCC91_09730); tryptophan synthase beta chain: trpB (LCC91_09725); tryptophan synthase beta chain: LCC91_04405.

## Phenylalanine biosynthesis, chorismate => phenylpyruvate => phenylalanine (module M00024, complete in this genome)
1) Chorismate <=> Prephenate (R01715, EC 5.4.99.5). Catalysed by chorismate mutase / prephenate dehydratase: pheA (LCC91_02680).
2) Prephenate => Phenylpyruvate. Prephenate <=> Phenylpyruvate + H2O + CO2 (R01373, EC 4.2.1.51). Catalysed by chorismate mutase / prephenate dehydratase: pheA.
3) Phenylpyruvate <=> L-Phenylalanine. L-Phenylalanine + 2-Oxoglutarate <=> Phenylpyruvate + L-Glutamate (R00694, EC 2.6.1.57, 2.6.1.9). Catalysed by histidinol-phosphate aminotransferase: LCC91_06050, hisC (LCC91_10105); aromatic-amino-acid transaminase: LCC91_05495.

## Tyrosine biosynthesis, chorismate => HPP => tyrosine (module M00025, complete in this genome)
1) Chorismate <=> Prephenate. Reaction R01715 (pheA), as in step 1 of module M00024.
2) Prephenate <=> 3-(4-Hydroxyphenyl)pyruvate. Prephenate + NAD+ <=> 3-(4-Hydroxyphenyl)pyruvate + CO2 + NADH + H+ (R01728, EC 1.3.1.12). Catalysed by prephenate dehydrogenase: LCC91_02675.
3) 3-(4-Hydroxyphenyl)pyruvate <=> L-Tyrosine. L-Tyrosine + 2-Oxoglutarate <=> 3-(4-Hydroxyphenyl)pyruvate + L-Glutamate (R00734, EC 2.6.1.57, 2.6.1.9). Catalysed by histidinol-phosphate aminotransferase: LCC91_06050, hisC; aromatic-amino-acid transaminase: LCC91_05495.

## Further reactions
Prephenate => L-Arogenate. Oxaloacetate + L-Arogenate <=> L-Aspartate + Prephenate (R01731, EC 2.6.1.57). Catalysed by aromatic-amino-acid transaminase: LCC91_05495.
L-Arogenate => L-Phenylalanine. L-Arogenate <=> L-Phenylalanine + H2O + CO2 (R00691, EC 4.2.1.51). Catalysed by chorismate mutase / prephenate dehydratase: pheA.
Indoleglycerol phosphate <=> Indole. Indoleglycerol phosphate <=> Indole + D-Glyceraldehyde 3-phosphate (R02340, EC 4.2.1.20). Catalysed by tryptophan synthase alpha chain: trpA; tryptophan synthase beta chain: trpB; tryptophan synthase beta chain: LCC91_04405.
Indole => L-Tryptophan. L-Serine + Indole <=> L-Tryptophan + H2O (R00674, EC 4.2.1.20). Catalysed by tryptophan synthase alpha chain: trpA; tryptophan synthase beta chain: trpB; tryptophan synthase beta chain: LCC91_04405.
L-Phenylalanine => L-Tyrosine. Tetrahydrobiopterin + L-Phenylalanine + Oxygen <=> Dihydrobiopterin + L-Tyrosine + H2O (R01795, EC 1.14.16.1). Catalysed by phenylalanine-4-hydroxylase: phhA (LCC91_11075).

## Modules complete in this genome
Shikimate pathway, phosphoenolpyruvate + erythrose-4P => chorismate (M00022)
Tryptophan biosynthesis, chorismate => tryptophan (M00023)
Phenylalanine biosynthesis, chorismate => phenylpyruvate => phenylalanine (M00024)
Tyrosine biosynthesis, chorismate => HPP => tyrosine (M00025)
